Pathway: Cobalamin transport and metabolism - Limnobacter profundi
KEGG pathway limn04980
Organism: Limnobacter profundi (Prokaryotes > Bacteria > Betaproteobacteria > Limnobacter)
Genes are placed on KEGG's reference pathway by orthology. The organism may not use every step.
Class: Organismal Systems > Digestive system

## Interactions and regulation (reference wiring, genes placed by orthology)
  HKT17_02735 [MMAB] activates Cob(II)alamin by binding.

## Genes
  HKT17_02735: cob(I)yrinic acid a,c-diamide adenosyltransferase [K00798; EC 2.5.1.17]
  metH (HKT17_00750): methionine synthase [K00548; EC 2.1.1.13]
